PreQ0 Metabolism (PW479314)

Organism: Escherichia coli (strain UTI89 / UPEC)
Category: Metabolic
Propagated by homology from PW001893

Summary
PreQ0 or 7-cyano-7-carbaguanine is biosynthesized by degrading GTP. GTP first interacts with water through a GTP cyclohydrolase resulting in the release of a formate, a hydrogen ion and a 7,8-dihydroneopterin 3'-triphosphate. The latter compound then interacts with water through a 6-carboxy-5,6,7,8-tetrahydropterin synthase resulting in a acetaldehyde, triphosphate, 2 hydrogen ion and 6-carboxy-5,6,7,8-tetrahydropterin. The latter compound then reacts spontaneously with a hydrogen ion resulting in the release of a ammonium molecule and a 7-carboxy-7-deazaguanine. This compound then interacts with ATP and ammonium through 7-cyano-7-deazaguanine synthase resulting in the release of water, phosphate, ADP, hydrogen ion and a 7-cyano-7-carbaguanine. The degradation of 7-cyano-7-deazaguanine can lead to produce a preQ1 or a queuine by reacting with 3 hydrogen ions and 2 NADPH through a 7-cyano-7-deazaguanine reductase. PreQ1 then interacts with a guanine 34 in tRNA through a tRNA-guanine transglycosylase resulting in a release of a guanine and a 7-aminomethyl-7-deazaguanosine 34 in tRNA. This nucleic acid then interacts with SAM through a S-adenosylmethionine tRNA ribosyltransferase-isomerase resulting in a release of a hydrogen ion, L-methionine, adenine and an epoxyqueuosine

Proteins
GTP cyclohydrolase 1; 6-carboxy-5,6,7,8-tetrahydropterin synthase; 7-cyano-7-deazaguanine synthase; Transcriptional regulator; Oxidoreductase

Genes in the diagram
UTI89_C3458

Compounds and other labels in the diagram
6-Carboxy-5,6,7,8-tetrahydropterin; 7,8-dihydroneopterin 3'-triphosphate; 7-Aminomethyl-7-carbaguanine; 7-Aminomethyl-7-deazaguanosine; 7-aminomethyl-7-deazaguanosine34 in tRNA; 7-Cyano-7-carbaguanine; 7-Deaza-7-carboxyguanine; Acetaldehyde; Adenine; Adenosine diphosphate; Adenosine triphosphate; Ammonium; epoxyqueuosine; Formic acid; Guanine; Guanosine triphosphate; Hydrogen Ion; L-Methionine; NADP; NADPH; Phosphate; Queuine; S-Adenosylmethionine; transcriptional regulator; Triphosphate; tRNA guanine; Water; Zinc (II) ion

Reactions among these elements
1. 7,8-dihydroneopterin 3'-triphosphate + Water => Acetaldehyde + Triphosphate + 2 Hydrogen Ion + 6-Carboxy-5,6,7,8-tetrahydropterin; catalysed by 6-carboxy-5,6,7,8-tetrahydropterin synthase
2. 6-Carboxy-5,6,7,8-tetrahydropterin + Hydrogen Ion => 7-Deaza-7-carboxyguanine + Ammonium
3. 7-Deaza-7-carboxyguanine + Adenosine triphosphate + Ammonium => Water + Phosphate + Adenosine diphosphate + Hydrogen Ion + 7-Cyano-7-carbaguanine; catalysed by 7-cyano-7-deazaguanine synthase
4. 7-Aminomethyl-7-carbaguanine <=> 7-Aminomethyl-7-deazaguanosine